# Protein homeostasis > ubiquitin-proteasome system > ubiquitin-fold protein conjugation > ubiquitin conjugation (ubiquitylation) > ubiquitin-ligase E3 activities > RBR-type E3 ligase activities

Organism: Zea mays
Source: MapMan bin assignment (MapMan store resource 537)

Protein homeostasis > ubiquitin-proteasome system > ubiquitin-fold protein conjugation > ubiquitin conjugation (ubiquitylation) > ubiquitin-ligase E3 activities > RBR-type E3 ligase activities > E3 ubiquitin ligase (RBR-Ariadne) (11):
- LOC103633066 (probable E3 ubiquitin-protein ligase ARI2)
- Zm00001d046141
- LOC100279995 (putative RING zinc finger domain superfamily protein)
- LOC100383448 (putative RING zinc finger domain superfamily protein)
- Zm00001d048683
- LOC103639406 (probable E3 ubiquitin-protein ligase ARI2)
- LOC103645186 (probable E3 ubiquitin-protein ligase ARI8)
- LOC103648198 (uncharacterized LOC103648198)
- Zm00001d020031
- LOC103654420 (probable E3 ubiquitin-protein ligase ARI8)
- LOC100273409 (uncharacterized LOC100273409)

Protein homeostasis > ubiquitin-proteasome system > ubiquitin-fold protein conjugation > ubiquitin conjugation (ubiquitylation) > ubiquitin-ligase E3 activities > RBR-type E3 ligase activities > E3 ubiquitin ligase (ARA54) (1):
LOC103648421

Protein homeostasis > ubiquitin-proteasome system > ubiquitin-fold protein conjugation > ubiquitin conjugation (ubiquitylation) > ubiquitin-ligase E3 activities > RBR-type E3 ligase activities > E3 ubiquitin ligase (RBR-Helicase) (1):
- LOC103633431 (putative RNA helicase family protein)

Protein homeostasis > ubiquitin-proteasome system > ubiquitin-fold protein conjugation > ubiquitin conjugation (ubiquitylation) > ubiquitin-ligase E3 activities > RBR-type E3 ligase activities > plant-specific E3 ubiquitin ligase (RSL/RFA) (7):
LOC100191809 LOC100194163 LOC100280727 LOC100281540 LOC100381983 LOC103653331 Zm00001d034445

Identifier: 19.2.2.1.4.4
Parent bin: Protein homeostasis > ubiquitin-proteasome system > ubiquitin-fold protein conjugation > ubiquitin conjugation (ubiquitylation) > ubiquitin-ligase E3 activities
Child terms with annotated genes: Protein homeostasis > ubiquitin-proteasome system > ubiquitin-fold protein conjugation > ubiquitin conjugation (ubiquitylation) > ubiquitin-ligase E3 activities > RBR-type E3 ligase activities > E3 ubiquitin ligase (RBR-Ariadne) (11); Protein homeostasis > ubiquitin-proteasome system > ubiquitin-fold protein conjugation > ubiquitin conjugation (ubiquitylation) > ubiquitin-ligase E3 activities > RBR-type E3 ligase activities > E3 ubiquitin ligase (ARA54) (1); Protein homeostasis > ubiquitin-proteasome system > ubiquitin-fold protein conjugation > ubiquitin conjugation (ubiquitylation) > ubiquitin-ligase E3 activities > RBR-type E3 ligase activities > E3 ubiquitin ligase (RBR-Helicase) (1); Protein homeostasis > ubiquitin-proteasome system > ubiquitin-fold protein conjugation > ubiquitin conjugation (ubiquitylation) > ubiquitin-ligase E3 activities > RBR-type E3 ligase activities > plant-specific E3 ubiquitin ligase (RSL/RFA) (7)
